Organism: Didymella exigua CBS 183.55. Proteins placed by automatic annotation (unreviewed entries).

Sub-pathway: L-serine from 3-phospho-D-glycerate
Step 1 of 3: phosphoglycerate dehydrogenase (EC 1.1.1.95). Genes: M421DRAFT_94362 (A0A6A5RHQ1), M421DRAFT_52744 (A0A6A5S361)
  (2R)-3-phosphoglycerate + NAD(+) = 3-phosphooxypyruvate + NADH + H(+) [RHEA:12641]
Step 2 of 3: phosphoserine transaminase (EC 2.6.1.52). Genes: M421DRAFT_206902 (A0A6A5RER4)
  O-phospho-L-serine + 2-oxoglutarate = 3-phosphooxypyruvate + L-glutamate [RHEA:14329]
  4-(phosphooxy)-L-threonine + 2-oxoglutarate = (R)-3-hydroxy-2-oxo-4-phosphooxybutanoate + L-glutamate [RHEA:16573]

Not placed at a step:
Other members. Genes: M421DRAFT_77268 (A0A6A5RA70)

Pathway: L-serine biosynthesis (amino-acid biosynthesis) in Didymella exigua CBS 183.55.
